Organism: Homo sapiens

Components:
1. PPIAL4G (Peptidyl-prolyl cis-trans isomerase A-like 4G, UniProt P0DN37)
2. TMEM220 (Transmembrane protein 220, UniProt Q6QAJ8)
3. DCHS1 (Protocadherin-16, UniProt Q96JQ0)
4. CACNG2 (Voltage-dependent calcium channel gamma-2 subunit, UniProt Q9Y698)

hu.MAP: huMAP3_14327.1
Evidence: machine learning method evidence used in automatic assertion (ECO:0008004)

Complex: Predicted complex CACNG2-DCHS1-PPIAL4G-TMEM220
Complex Portal accession: CPX-20804